A KEGG organism pathway
Organism: Methanobrevibacter millerae (Prokaryotes > Archaea > Methanobacteriota > Methanobrevibacter)
The steps and any description are KEGG's general ones. This genome's genes are matched to them by orthology.

[Reactions]
2,4-Diamino-6-nitrotoluene <=> 2,4-Diamino-6-hydroxylaminotoluene (R08034, EC 1.2.7.1). Catalysed by pyruvate ferredoxin oxidoreductase alpha subunit: porA (sm9_0405); pyruvate ferredoxin oxidoreductase beta subunit: porB (sm9_0404); pyruvate ferredoxin oxidoreductase delta subunit: porD (sm9_0406); pyruvate ferredoxin oxidoreductase gamma subunit: porC (sm9_0407); anaerobic carbon-monoxide dehydrogenase iron sulfur subunit: porE (sm9_0403).

The pathway described above: Nitrotoluene degradation - Methanobrevibacter millerae
KEGG pathway mmil00633
Class: Metabolism > Xenobiotics biodegradation and metabolism
